EMBL GEMs Staphylococcus hyicus ATCC 11249: Pentose phosphate pathway
Organism: Staphylococcus hyicus ATCC 11249
9 reactions and 8 genes.
The model file names no subsystems; reactions are grouped by the subsystem or pathway that their identifiers have in BiGG, VMH, KEGG or MetaCyc, so a group may be only a fragment of its pathway.

1. 2-dehydro-3-deoxy-phosphogluconate aldolase, EC 4.1.2.55
   2-Dehydro-3-deoxy-D-gluconate 6-phosphate -> Glyceraldehyde 3-phosphate + Pyruvate  (cytosol)
   Genes: SHYC_RS00980 [WP_039643693_1]

2. Transaldolase, EC 2.2.1.2
   Glyceraldehyde 3-phosphate + Sedoheptulose 7-phosphate <-> D-Erythrose 4-phosphate + D-Fructose 6-phosphate  (cytosol)
   Genes: SHYC_RS05555 [WP_039645169_1]

3. Transketolase, EC 2.2.1.1
   D-Erythrose 4-phosphate + D-Xylulose 5-phosphate <-> D-Fructose 6-phosphate + Glyceraldehyde 3-phosphate  (cytosol)
   Genes: tkt [WP_039645895_1]

4. Transketolase, EC 2.2.1.1
   Alpha-D-Ribose 5-phosphate + D-Xylulose 5-phosphate <-> Glyceraldehyde 3-phosphate + Sedoheptulose 7-phosphate  (cytosol)
   Genes: tkt [WP_039645895_1]

5. Glucose 6-phosphate dehydrogenase, EC 1.1.1.49
   D-Glucose 6-phosphate + Nicotinamide adenine dinucleotide phosphate <-> 6-phospho-D-glucono-1,5-lactone + H+ + Nicotinamide adenine dinucleotide phosphate - reduced  (cytosol)
   Genes: zwf [WP_039645651_1]

6. 6-phosphogluconolactonase, EC 3.1.1.31
   6-phospho-D-glucono-1,5-lactone + H2O -> 6-Phospho-D-gluconate + H+  (cytosol)
   Genes: pglS [WP_039644747_1]

7. Phosphogluconate dehydrogenase, EC 1.1.1.44
   6-Phospho-D-gluconate + Nicotinamide adenine dinucleotide phosphate -> CO2 + Nicotinamide adenine dinucleotide phosphate - reduced + D-Ribulose 5-phosphate  (cytosol)
   Genes: gndA [WP_039645646_1]

8. Ribulose 5-phosphate 3-epimerase, EC 5.1.3.1
   D-Ribulose 5-phosphate <-> D-Xylulose 5-phosphate  (cytosol)
   Genes: rpe [WP_039646117_1]

9. Ribose-5-phosphate isomerase, EC 5.3.1.6
   Alpha-D-Ribose 5-phosphate <-> D-Ribulose 5-phosphate  (cytosol)
   Genes: SHYC_RS02675 [WP_039644308_1]

Genes: SHYC_RS00980, zwf, gndA, pglS, rpe, SHYC_RS02675, SHYC_RS05555, tkt